L-valine biosynthesis in Veronia nyctiphanis

Class: Amino-acid biosynthesis. Proteins placed by automatic annotation (unreviewed entries).

Sub-pathway: L-valine from pyruvate
Step 1 of 4: acetolactate synthase (EC 2.2.1.6). Genes: CS022_09905 (A0A4Q0YRQ0), CS022_09910 (A0A4Q0YT29), CS022_17305 (A0A4Q0YT79)
  2 pyruvate + H(+) = (2S)-2-acetolactate + CO2 [RHEA:25249]
Step 2 of 4: ketol-acid reductoisomerase (NADP(+)) (EC 1.1.1.86); ketol-acid reductoisomerase [NAD(P)(+)] (EC 1.1.1.383). Genes: ilvC (CS022_11820, A0A4Q0YVI2)
  (2R)-2,3-dihydroxy-3-methylbutanoate + NADP(+) = (2S)-2-acetolactate + NADPH + H(+) [RHEA:22068]
  (2R,3R)-2,3-dihydroxy-3-methylpentanoate + NADP(+) = (S)-2-ethyl-2-hydroxy-3-oxobutanoate + NADPH + H(+) [RHEA:13493]
Step 3 of 4: dihydroxy-acid dehydratase (EC 4.2.1.9). Genes: ilvD (CS022_17320, A0A4Q0YT56)
  (2R,3R)-2,3-dihydroxy-3-methylpentanoate = (S)-3-methyl-2-oxopentanoate + H2O [RHEA:27694]
  (2R)-2,3-dihydroxy-3-methylbutanoate = 3-methyl-2-oxobutanoate + H2O [RHEA:24809]
Step 4 of 4: branched-chain-amino-acid transaminase (EC 2.6.1.42). Genes: ilvE (CS022_17315, A0A4Q0YMR8)
  L-valine + 2-oxoglutarate = 3-methyl-2-oxobutanoate + L-glutamate [RHEA:24813]
  L-leucine + 2-oxoglutarate = 4-methyl-2-oxopentanoate + L-glutamate [RHEA:18321]
  L-isoleucine + 2-oxoglutarate = (S)-3-methyl-2-oxopentanoate + L-glutamate [RHEA:24801]
